Inositol phosphate metabolism in Bacteroides thetaiotaomicron ERR2230081
Subsystem of AGORA2 Bacteroides thetaiotaomicron ERR2230081, a genome-scale metabolic model of Bacteroides thetaiotaomicron ERR2230081, version 2.01. It holds 5 reactions and 3 genes.

reaction | equation | compartment | EC | gene rule | PMID
MI1PI: Myo-inositol-1-phosphate isomerase | 1D-myo-inositol 1-phosphate(2-) <=> D-Glucose 6-phosphate | cytosol | 5.5.1.4 | ERR2230081.contigs.RAST.CDS.935 | -
MI1PP: Myo-Inositol 1-Phosphatase | H2O + 1D-myo-inositol 1-phosphate(2-) => myo-inositol + phosphate | cytosol | 3.1.3.25 | ERR2230081.contigs.RAST.CDS.4782 | -
INS2D: inositol 2 dehydrogenase | myo-inositol + NAD+ => 2-Inosose + H+ + NADH | cytosol | 1.1.1.18 | ERR2230081.contigs.RAST.CDS.2861 | -
MI3PP: Myo-Inositol 3-Phosphatase | H2O + 1D-myo-inositol 3-phosphate(2-) => myo-inositol + phosphate | cytosol | 3.1.3.25 | ERR2230081.contigs.RAST.CDS.4782 | -
MI4PP: Myo-Inositol 4-Phosphatase | H2O + 1D-myo-inositol 4-phosphate(2-) => myo-inositol + phosphate | cytosol | 3.1.3.25 | ERR2230081.contigs.RAST.CDS.4782 | -

Genes: ERR2230081.contigs.RAST.CDS.2861, ERR2230081.contigs.RAST.CDS.935, ERR2230081.contigs.RAST.CDS.4782